A KEGG organism pathway
Organism: Pseudomonas ogarae SWRI108 (Prokaryotes > Bacteria > other Gammaproteobacteria > Pseudomonas)
Genes are placed on KEGG's reference pathway by orthology. The organism may not use every step.

[Reaction sequence 1 (genes listed for only part of it)]
1) L-Aspartate => 4-Phospho-L-aspartate. ATP + L-Aspartate <=> ADP + 4-Phospho-L-aspartate (R00480, EC 2.7.2.4). Catalysed by aspartate kinase: HU749_022770.
2) 4-Phospho-L-aspartate => L-Aspartate 4-semialdehyde. L-Aspartate 4-semialdehyde + Orthophosphate + NADP+ <=> 4-Phospho-L-aspartate + NADPH + H+ (R02291, EC 1.2.1.11). Catalysed by aspartate-semialdehyde dehydrogenase: HU749_000750, asd (HU749_020235).
3) L-Aspartate 4-semialdehyde <=> L-Homoserine. L-Homoserine + NAD+ <=> L-Aspartate 4-semialdehyde + NADH + H+ (R01773, EC 1.1.1.3). Catalysed by homoserine dehydrogenase: HU749_006220, HU749_014955, HU749_026390. Alternatively: L-Homoserine + NADP+ <=> L-Aspartate 4-semialdehyde + NADPH + H+ (R01775, EC 1.1.1.3). Catalysed by homoserine dehydrogenase: HU749_006220, HU749_014955, HU749_026390.
4) L-Homoserine <=> O-Succinyl-L-homoserine. Succinyl-CoA + L-Homoserine <=> CoA + O-Succinyl-L-homoserine (R01777, EC 2.3.1.46). Catalysed by homoserine O-acetyltransferase/O-succinyltransferase: HU749_028145.
5) O-Succinyl-L-homoserine => L-Cystathionine. O-Succinyl-L-homoserine + L-Cysteine <=> L-Cystathionine + Succinate (R03260, EC 2.5.1.48). Catalysed by cystathionine gamma-synthase: HU749_026415.
6) From the product of step 3: L-Homoserine => O-Phospho-L-homoserine. Reaction R01771. No gene is listed for this step.
7) O-Phospho-L-homoserine => L-Cystathionine. Reaction R13363. No gene is listed for this step.
8) L-Cystathionine => L-Homocysteine. L-Cystathionine + H2O <=> L-Homocysteine + Ammonia + Pyruvate (R01286, EC 4.4.1.13). Catalysed by cysteine-S-conjugate beta-lyase: HU749_015560.
9) L-Homocysteine => L-Methionine. 5-Methyltetrahydrofolate + L-Homocysteine <=> Tetrahydrofolate + L-Methionine (R00946, EC 2.1.1.13). Catalysed by 5-methyltetrahydrofolate--homocysteine methyltransferase: metH (HU749_011525). Alternatively: 5-Methyltetrahydropteroyltri-L-glutamate + L-Homocysteine <=> Tetrahydropteroyltri-L-glutamate + L-Methionine (R04405, EC 2.1.1.14). Catalysed by 5-methyltetrahydropteroyltriglutamate--homocysteine methyltransferase: metE (HU749_023740).

[Reaction sequence 2]
1) L-Serine <=> O-Acetyl-L-serine. L-Serine + Acetyl-CoA <=> O-Acetyl-L-serine + CoA (R00586, EC 2.3.1.30). Catalysed by serine O-acetyltransferase: cysE (HU749_005955).
2) O-Acetyl-L-serine + Hydrogen sulfide => L-Cysteine. O-Acetyl-L-serine + Hydrogen sulfide <=> L-Cysteine + Acetate (R00897, EC 2.5.1.47). Catalysed by cysteine synthase: HU749_007435, cysK (HU749_008530).

[Reaction sequence 3 (genes listed for only part of it)]
1) L-Methionine => S-Adenosyl-L-methionine. Orthophosphate + Diphosphate + S-Adenosyl-L-methionine <=> ATP + L-Methionine + H2O (R00177, EC 2.5.1.6). Catalysed by S-adenosylmethionine synthetase: metK (HU749_027875).
2) S-Adenosyl-L-methionine => S-Adenosyl-L-homocysteine. Reaction R04858. No gene is listed for this step.
3) S-Adenosyl-L-homocysteine => L-Homocysteine. S-Adenosyl-L-homocysteine + H2O <=> Adenosine + L-Homocysteine (R00192, EC 3.13.2.1). Catalysed by adenosylhomocysteinase: ahcY (HU749_027935).
4) L-Serine + L-Homocysteine => L-Cystathionine. Reaction R01290. No gene is listed for this step.

[Further reactions]
5'-Methylthioadenosine => S-Methyl-5-thio-D-ribose 1-phosphate. 5'-Methylthioadenosine + Orthophosphate <=> Adenine + S-Methyl-5-thio-D-ribose 1-phosphate (R01402, EC 2.4.2.28). Catalysed by purine-nucleoside/S-methyl-5'-thioadenosine phosphorylase / adenosine deaminase: pgeF (HU749_025505).
S-Methyl-5-thio-D-ribose 1-phosphate <=> S-Methyl-5-thio-D-ribulose 1-phosphate (R04420, EC 5.3.1.23). Catalysed by methylthioribose-1-phosphate isomerase: mtnA (HU749_009335).
1,2-Dihydroxy-5-(methylthio)pent-1-en-3-one => 4-Methylthio-2-oxobutanoic acid. 1,2-Dihydroxy-5-(methylthio)pent-1-en-3-one + Oxygen <=> 4-Methylthio-2-oxobutanoic acid + Formate (R07364, EC 1.13.11.54). Catalysed by 1,2-dihydroxy-3-keto-5-methylthiopentene dioxygenase: HU749_021970.
4-Methylthio-2-oxobutanoic acid => L-Methionine. 4-Methylthio-2-oxobutanoic acid + L-Glutamate <=> L-Methionine + 2-Oxoglutarate (R07396, EC 2.6.1.57). Catalysed by aromatic-amino-acid transaminase: HU749_020325.
5'-Methylthioadenosine => 5'-S-Methyl-5'-thioinosine. 5'-Methylthioadenosine + H2O <=> 5'-S-Methyl-5'-thioinosine + Ammonia (R09660, EC 3.5.4.31). Catalysed by 5-methylthioadenosine/S-adenosylhomocysteine deaminase: HU749_009330.
1,2-Dihydroxy-5-(methylthio)pent-1-en-3-one => 3-(Methylthio)propanoate. 1,2-Dihydroxy-5-(methylthio)pent-1-en-3-one + Oxygen <=> 3-(Methylthio)propanoate + Formate + CO (R07363, EC 1.13.11.53). Catalysed by 1,2-dihydroxy-3-keto-5-methylthiopentene dioxygenase: HU749_021970.
S-Inosyl-L-homocysteine => S-Adenosyl-L-homocysteine. S-Adenosyl-L-homocysteine + H2O <=> S-Inosyl-L-homocysteine + Ammonia (R00193, EC 3.5.4.28). Catalysed by 5-methylthioadenosine/S-adenosylhomocysteine deaminase: HU749_009330.
L-Homoserine => O-Acetyl-L-homoserine. Acetyl-CoA + L-Homoserine <=> CoA + O-Acetyl-L-homoserine (R01776, EC 2.3.1.31). Catalysed by homoserine O-acetyltransferase/O-succinyltransferase: HU749_028145.
O-Acetyl-L-homoserine => L-Homocysteine. O-Acetyl-L-homoserine + Thiosulfate + Thioredoxin + H+ <=> L-Homocysteine + Sulfite + Thioredoxin disulfide + Acetate (R02026). Catalysed by cystathionine gamma-synthase: HU749_026415.
O-Acetyl-L-homoserine => L-Cystathionine. O-Acetyl-L-homoserine + L-Cysteine <=> L-Cystathionine + Acetate (R03217, EC 2.5.1.48). Catalysed by cystathionine gamma-synthase: HU749_026415.
O-Succinyl-L-homoserine => 2-Oxobutanoate. O-Succinyl-L-homoserine + H2O <=> 2-Oxobutanoate + Succinate + Ammonia (R00999, EC 2.5.1.48). Catalysed by cystathionine gamma-synthase: HU749_026415.
2-Oxobutanoate <=> (S)-2-Aminobutanoate. (S)-2-Aminobutanoate + 2-Oxoglutarate <=> 2-Oxobutanoate + L-Glutamate (R10991, EC 2.6.1.42). Catalysed by branched-chain amino acid aminotransferase: HU749_018170.
(S)-2-Aminobutanoate => gamma-L-Glutamyl-L-2-aminobutyrate. ATP + L-Glutamate + (S)-2-Aminobutanoate <=> ADP + Orthophosphate + gamma-L-Glutamyl-L-2-aminobutyrate (R10993, EC 6.3.2.2). Catalysed by glutamate---cysteine ligase: gshA (HU749_002335).
gamma-L-Glutamyl-L-2-aminobutyrate => Ophthalmate. ATP + gamma-L-Glutamyl-L-2-aminobutyrate + Glycine <=> ADP + Orthophosphate + Ophthalmate (R10994, EC 6.3.2.3). Catalysed by glutathione synthase: gshB (HU749_028075).
O-Succinyl-L-homoserine => L-Homocysteine. O-Succinyl-L-homoserine + Hydrogen sulfide <=> L-Homocysteine + Succinate (R01288, EC 2.5.1.48, 2.5.1.-). Catalysed by cystathionine gamma-synthase: HU749_026415; O-succinylhomoserine sulfhydrylase: HU749_020185.
L-Cysteine <=> Pyruvate. L-Cysteine + H2O <=> Hydrogen sulfide + Pyruvate + Ammonia (R00782, EC 4.4.1.13). Catalysed by cysteine-S-conjugate beta-lyase: HU749_015560.
3-Sulfino-L-alanine => 3-Sulfinylpyruvate. 3-Sulfino-L-alanine + 2-Oxoglutarate <=> 3-Sulfinylpyruvate + L-Glutamate (R02619, EC 2.6.1.1). Catalysed by aspartate aminotransferase: HU749_008825.
Mercaptopyruvate => Pyruvate. Mercaptopyruvate + Thioredoxin <=> Hydrogen sulfide + Pyruvate + Thioredoxin disulfide (R03105, EC 2.8.1.2). Catalysed by thiosulfate/3-mercaptopyruvate sulfurtransferase: HU749_003690, HU749_028240.
L-Cysteine <=> Mercaptopyruvate. L-Cysteine + 2-Oxoglutarate <=> Mercaptopyruvate + Glutamate (R00896, EC 2.6.1.1). Catalysed by aspartate aminotransferase: HU749_008825.
L-Cysteate <=> 3-Sulfopyruvate. L-Cysteate + 2-Oxoglutarate <=> 3-Sulfopyruvate + L-Glutamate (R02433, EC 2.6.1.1). Catalysed by aspartate aminotransferase: HU749_008825.
D-Cysteine => Pyruvate. D-Cysteine + H2O <=> Hydrogen sulfide + Ammonia + Pyruvate (R01874, EC 4.4.1.15). Catalysed by D-cysteine desulfhydrase: HU749_002290.
L-Cystine => Thiocysteine. L-Cystine + H2O <=> Pyruvate + Ammonia + Thiocysteine (R02408, EC 4.4.1.13). Catalysed by cysteine-S-conjugate beta-lyase: HU749_015560.
L-Serine => Dehydroalanine. L-Serine <=> Dehydroalanine + H2O (R00590, EC 4.3.1.17). Catalysed by L-serine dehydratase: HU749_023335, HU749_027715.
O-Phospho-L-serine <=> 3-Phosphonooxypyruvate. O-Phospho-L-serine + 2-Oxoglutarate <=> 3-Phosphonooxypyruvate + L-Glutamate (R04173, EC 2.6.1.52). Catalysed by phosphoserine aminotransferase: serC (HU749_009345).
3-Phosphonooxypyruvate <=> 3-Phospho-D-glycerate. 3-Phospho-D-glycerate + NAD+ <=> 3-Phosphonooxypyruvate + NADH + H+ (R01513, EC 1.1.1.95). Catalysed by D-3-phosphoglycerate dehydrogenase / 2-oxoglutarate reductase: serA (HU749_002220).
O-Phospho-L-serine => L-Cysteine. O-Phospho-L-serine + Hydrogen sulfide <=> L-Cysteine + Orthophosphate (R07274, EC 2.5.1.47). Catalysed by cysteine synthase: HU749_007435, cysK.
1-Aminocyclopropane-1-carboxylate => 2-Oxobutanoate. 1-Aminocyclopropane-1-carboxylate + H2O <=> 2-Oxobutanoate + Ammonia (R00997, EC 3.5.99.7). Catalysed by 1-aminocyclopropane-1-carboxylate deaminase: HU749_012565.
O-Acetyl-L-serine => S-Sulfo-L-cysteine. O-Acetyl-L-serine + Thiosulfate <=> S-Sulfo-L-cysteine + Acetate (R03132, EC 2.5.1.144). Catalysed by S-sulfo-L-cysteine synthase (O-acetyl-L-serine-dependent): cysM (HU749_022525).
L-Methionine S-oxide => L-Methionine. L-Methionine + Thioredoxin disulfide + H2O <=> L-Methionine S-oxide + Thioredoxin (R02025, EC 1.8.4.14). Catalysed by L-methionine (R)-S-oxide reductase: HU749_009780.

[Compounds on the reference map, across all species]
S-Adenosyl-L-methionine; S-Adenosyl-L-homocysteine; Pyruvate; L-Alanine; L-Aspartate; Glutathione; Sulfate; L-Serine; L-Methionine; Sulfite; L-Cysteine; 2-Oxobutanoate; L-Homocysteine; 5'-Methylthioadenosine; 3-Phospho-D-glycerate; L-Homoserine; Hydrogen sulfide; Methanethiol; L-Aspartate 4-semialdehyde; L-Cystine; L-Cysteate; 3-Sulfino-L-alanine; D-Cysteine; Mercaptopyruvate; O-Acetyl-L-serine; O-Phospho-L-serine; O-Acetyl-L-homoserine; O-Phospho-L-homoserine; O-Succinyl-L-homoserine; S-Adenosylmethioninamine; 4-Methylthio-2-oxobutanoic acid; 1-Aminocyclopropane-1-carboxylate; L-Homocystine; Thiocysteine; Dehydroalanine; L-Cystathionine; (S)-2-Aminobutanoate; L-Methionine S-oxide; 4-Phospho-L-aspartate; 5-Methylthio-D-ribose; N-Formylmethionine; 3-Phosphonooxypyruvate; S-Inosyl-L-homocysteine; S-Ribosyl-L-homocysteine; S-Methyl-5-thio-D-ribose 1-phosphate; S-Methyl-5-thio-D-ribulose 1-phosphate; Nicotianamine; Aminoacyl-L-methionine; S-Glutathionyl-L-cysteine; 3-Sulfinylpyruvate; 3-Sulfopyruvate; 3-Mercaptolactate; S-Sulfo-L-cysteine; Ethylene; 3-(Methylthio)propanoate; Sulfur dioxide; 1-Deoxy-D-xylulose 5-phosphate; HSO3-; (S)-3-Sulfolactate; (2R)-3-Sulfolactate; 1,2-Dihydroxy-5-(methylthio)pent-1-en-3-one; 2,3-Diketo-5-methylthiopentyl-1-phosphate; 2-Hydroxy-3-keto-5-methylthiopentenyl-1-phosphate; N-Acyl-L-homoserine lactone; 5'-S-Methyl-5'-thioinosine; gamma-L-Glutamyl-L-2-aminobutyrate; Ophthalmate; S-Methyl-1-thio-D-xylulose 5-phosphate

The pathway described above: Cysteine and methionine metabolism - Pseudomonas ogarae SWRI108
KEGG pathway pza00270
Class: Metabolism > Amino acid metabolism

Cysteine and methionine are sulfur-containing amino acids. Cysteine is synthesized from serine through different pathways in different organism groups. In bacteria and plants, cysteine is converted from serine (via acetylserine) by transfer of hydrogen sulfide. In animals, methionine-derived homocysteine is used as sulfur source and its condensation product with serine (cystathionine) is converted to cysteine. Cysteine is metabolized to pyruvate in multiple routes. Methionine is an essential amino acid, which animals cannot synthesize. In bacteria and plants, methionine is synthesized from aspartate. S-Adenosylmethionine (SAM), synthesized from methionine and ATP, is a methyl group donor in many important transfer reactions including DNA methylation for regulation of gene expression. SAM may also be used to regenerate methionine in the methionine salvage pathway.

[Modules complete in this genome]
Cysteine biosynthesis, serine => cysteine (M00021)
Methionine biosynthesis, aspartate => homoserine => methionine (M00017)

[Related pathways]
Glycolysis / Gluconeogenesis; Alanine, aspartate and glutamate metabolism; Glycine, serine and threonine metabolism; Valine, leucine and isoleucine biosynthesis; Taurine and hypotaurine metabolism; Glutathione metabolism; Pyruvate metabolism; Propanoate metabolism; Pantothenate and CoA biosynthesis; Terpenoid backbone biosynthesis; Sulfur metabolism
